A KEGG organism pathway
Organism: Hippoglossus hippoglossus (Atlantic halibut) (Eukaryotes > Animals > Fishes > other Teleostei)
Genes are placed on KEGG's reference pathway by orthology. The organism may not use every step.

[Reaction sequence 1]
Step 1: Uracil <=> 5,6-Dihydrouracil. 5,6-Dihydrouracil + NADP+ <=> Uracil + NADPH + H+ (R00978, EC 1.3.1.2). Catalysed by dihydropyrimidine dehydrogenase (NADP+): dpydb (117777907).
Step 2: 5,6-Dihydrouracil <=> 3-Ureidopropionate. 5,6-Dihydrouracil + H2O <=> 3-Ureidopropionate (R02269, EC 3.5.2.2). Catalysed by dihydropyrimidinase: dpys (117777285).
Step 3: 3-Ureidopropionate => beta-Alanine. 3-Ureidopropionate + H2O <=> beta-Alanine + CO2 + Ammonia (R00905, EC 3.5.1.6). Catalysed by beta-ureidopropionase: upb1 (117767465).
Step 4: New starting compound: Thymine <=> (R)-5,6-Dihydrothymine. (R)-5,6-Dihydrothymine + NADP+ <=> Thymine + NADPH + H+ (R01415, EC 1.3.1.2). Catalysed by dihydropyrimidine dehydrogenase (NADP+): dpydb.
Step 5: (R)-5,6-Dihydrothymine <=> (R)-3-Ureidoisobutyrate. (R)-5,6-Dihydrothymine + H2O <=> (R)-3-Ureidoisobutyrate (R03055, EC 3.5.2.2). Catalysed by dihydropyrimidinase: dpys.
Step 6: (R)-3-Ureidoisobutyrate => (R)-3-Amino-2-methylpropanoate. (R)-3-Ureidoisobutyrate + H2O <=> (R)-3-Amino-2-methylpropanoate + CO2 + Ammonia (R04666, EC 3.5.1.6). Catalysed by beta-ureidopropionase: upb1.

[Reaction sequence 2]
Step 1: UDP => dUDP. dUDP + Thioredoxin disulfide + H2O <=> Thioredoxin + UDP (R02018, EC 1.17.4.1). Catalysed by ribonucleoside-diphosphate reductase subunit M1: 117772415, 117773971; ribonucleoside-diphosphate reductase subunit M2: rrm2b (117770343), 117758742, 117758743.
Step 2: dUDP <=> dUTP. ATP + dUDP <=> ADP + dUTP (R02331, EC 2.7.4.6). Catalysed by nucleoside-diphosphate kinase: 117766033, nme3 (117766772), nme4 (117766774), nme7 (117760497), 117752401, nme6 (117758499); adenylate/nucleoside-diphosphate kinase: 117758557, 117758823.
Step 3: dUTP => dUMP. dUTP + H2O <=> dUMP + Diphosphate (R02100, EC 3.6.1.23). Catalysed by dUTP diphosphatase: dut (117754575).
Step 4: dUMP => dTMP. dUMP + 5,10-Methylenetetrahydrofolate <=> Dihydrofolate + dTMP (R02101, EC 2.1.1.45). Catalysed by thymidylate synthase: tyms (117754072).
Step 5: dTMP => dTDP. ATP + dTMP <=> ADP + dTDP (R02094, EC 2.7.4.9). Catalysed by dTMP kinase: dtymk (117760296).
Step 6: dTDP <=> dTTP. ATP + dTDP <=> ADP + dTTP (R02093, EC 2.7.4.6). Catalysed by nucleoside-diphosphate kinase: 117766033, nme3, nme4, nme7, 117752401, nme6; adenylate/nucleoside-diphosphate kinase: 117758557, 117758823.

[Reaction sequence 3]
Step 1: UMP <=> UDP. ATP + UMP <=> ADP + UDP (R00158, EC 2.7.4.14). Catalysed by UMP-CMP kinase: cmpk1 (117778046); UMP-CMP kinase 2, mitochondrial: cmpk2 (117756518).
Step 2: UDP <=> UTP. ATP + UDP <=> ADP + UTP (R00156, EC 2.7.4.6). Catalysed by nucleoside-diphosphate kinase: 117766033, nme3, nme4, nme7, 117752401, nme6; adenylate/nucleoside-diphosphate kinase: 117758557, 117758823.
Step 3: UTP => CTP. ATP + UTP + Ammonia <=> ADP + Orthophosphate + CTP (R00571, EC 6.3.4.2). Catalysed by CTP synthase: ctps1a (117770347), 117777177. Alternatively: ATP + UTP + L-Glutamine + H2O <=> ADP + Orthophosphate + CTP + L-Glutamate (R00573, EC 6.3.4.2). Catalysed by CTP synthase: ctps1a, 117777177.
Step 4: CTP <=> CDP. ATP + CDP <=> ADP + CTP (R00570, EC 2.7.4.6). Catalysed by nucleoside-diphosphate kinase: 117766033, nme3, nme4, nme7, 117752401, nme6; adenylate/nucleoside-diphosphate kinase: 117758557, 117758823.

[Reaction sequence 4]
Step 1: ADP => dADP. dADP + Thioredoxin disulfide + H2O <=> Thioredoxin + ADP (R02017, EC 1.17.4.1). Catalysed by ribonucleoside-diphosphate reductase subunit M1: 117772415, 117773971; ribonucleoside-diphosphate reductase subunit M2: rrm2b, 117758742, 117758743.
Step 2: dADP => dATP. ATP + dADP <=> ADP + dATP (R01137, EC 2.7.4.6). Catalysed by nucleoside-diphosphate kinase: 117766033, nme3, nme4, nme7, 117752401, nme6; adenylate/nucleoside-diphosphate kinase: 117758557, 117758823.
Step 3: New starting compound: GDP => dGDP. dGDP + Thioredoxin disulfide + H2O <=> GDP + Thioredoxin (R02019, EC 1.17.4.1). Catalysed by ribonucleoside-diphosphate reductase subunit M1: 117772415, 117773971; ribonucleoside-diphosphate reductase subunit M2: rrm2b, 117758742, 117758743.
Step 4: dGDP => dGTP. ATP + dGDP <=> ADP + dGTP (R01857, EC 2.7.4.6). Catalysed by nucleoside-diphosphate kinase: 117766033, nme3, nme4, nme7, 117752401, nme6; adenylate/nucleoside-diphosphate kinase: 117758557, 117758823.
Step 5: New starting compound: CDP => dCDP. dCDP + Thioredoxin disulfide + H2O <=> Thioredoxin + CDP (R02024, EC 1.17.4.1). Catalysed by ribonucleoside-diphosphate reductase subunit M1: 117772415, 117773971; ribonucleoside-diphosphate reductase subunit M2: rrm2b, 117758742, 117758743.
Step 6: dCDP <=> dCTP. ATP + dCDP <=> ADP + dCTP (R02326, EC 2.7.4.6). Catalysed by nucleoside-diphosphate kinase: 117766033, nme3, nme4, nme7, 117752401, nme6; adenylate/nucleoside-diphosphate kinase: 117758557, 117758823.
Step 7: New starting compound: UDP => dUDP. Reaction R02018 (117772415, 117773971, rrm2b, 117758742, 117758743), as in step 1 of reaction sequence 2.
Step 8: dUDP <=> dUTP. Reaction R02331 (117766033, nme3, nme4, nme7, 117752401, nme6, 117758557, 117758823), as in step 2 of reaction sequence 2.

[Reaction sequence 5]
Step 1: L-Glutamine => Carbamoyl phosphate. 2 ATP + L-Glutamine + HCO3- + H2O <=> 2 ADP + Orthophosphate + L-Glutamate + Carbamoyl phosphate (R00575, EC 6.3.5.5). Catalysed by carbamoyl-phosphate synthase / aspartate carbamoyltransferase / dihydroorotase: cad (117758003).
Step 2: Carbamoyl phosphate => N-Carbamoyl-L-aspartate. Carbamoyl phosphate + L-Aspartate <=> Orthophosphate + N-Carbamoyl-L-aspartate (R01397, EC 2.1.3.2). Catalysed by carbamoyl-phosphate synthase / aspartate carbamoyltransferase / dihydroorotase: cad.
Step 3: N-Carbamoyl-L-aspartate <=> (S)-Dihydroorotate. (S)-Dihydroorotate + H2O <=> N-Carbamoyl-L-aspartate (R01993, EC 3.5.2.3). Catalysed by carbamoyl-phosphate synthase / aspartate carbamoyltransferase / dihydroorotase: cad.
Step 4: (S)-Dihydroorotate <=> Orotate. (S)-Dihydroorotate + Quinone <=> Orotate + Hydroquinone (R01868, EC 1.3.5.2). Catalysed by dihydroorotate dehydrogenase: dhodh (117759247).
Step 5: Orotate + 5-Phospho-alpha-D-ribose 1-diphosphate <=> Orotidine 5'-phosphate. Orotidine 5'-phosphate + Diphosphate <=> Orotate + 5-Phospho-alpha-D-ribose 1-diphosphate (R01870, EC 2.4.2.10). Catalysed by uridine monophosphate synthetase: umps (117755025).
Step 6: Orotidine 5'-phosphate => UMP. Orotidine 5'-phosphate <=> UMP + CO2 (R00965, EC 4.1.1.23). Catalysed by uridine monophosphate synthetase: umps.

[Further reactions]
* UMP => Uridine. UMP + H2O <=> Uridine + Orthophosphate (R00963, EC 3.1.3.5). Catalysed by 5'-nucleotidase: 117753021, 117755551, 117763043, nt5c2a (117775901), nt5c2b (117770616), nt5c1aa (117771166), 117758104, nt5c2l1 (117771576); 5'-nucleotidase: nt5e (117758718).
* Uridine => UMP. ATP + Uridine <=> ADP + UMP (R00964, EC 2.7.1.48). Catalysed by uridine kinase: 117765947, 117759695, uckl1b (117764062), si:ch211-243j20.2 (117758290), uck1 (117771525), uckl1a (117764904), uck2b (117778163).
* Uracil <=> Pseudouridine 5'-phosphate. Uracil + D-Ribose 5-phosphate <=> Pseudouridine 5'-phosphate + H2O (R01055, EC 4.2.1.70). Catalysed by pseudouridylate synthase / pseudouridine kinase: zgc:136858 (117763051).
* Uridine => UMP. UTP + Uridine <=> UDP + UMP (R00967). Catalysed by uridine kinase: 117765947, 117759695, uckl1b, si:ch211-243j20.2, uck1, uckl1a, uck2b.
* Uridine => UMP. GTP + Uridine <=> GDP + UMP (R00968, EC 2.7.1.48). Catalysed by uridine kinase: 117765947, 117759695, uckl1b, si:ch211-243j20.2, uck1, uckl1a, uck2b.
* Uridine => UMP. ITP + Uridine <=> IDP + UMP (R00970). Catalysed by uridine kinase: 117765947, 117759695, uckl1b, si:ch211-243j20.2, uck1, uckl1a, uck2b.
* Uridine <=> Uracil. Uridine + Orthophosphate <=> Uracil + alpha-D-Ribose 1-phosphate (R01876, EC 2.4.2.3). Catalysed by uridine phosphorylase: upp2 (117754717), upp1 (117777389).
* Uridine => UMP. dGTP + Uridine <=> dGDP + UMP (R01880). Catalysed by uridine kinase: 117765947, 117759695, uckl1b, si:ch211-243j20.2, uck1, uckl1a, uck2b.
* Uridine => UMP. dTTP + Uridine <=> dTDP + UMP (R02097). Catalysed by uridine kinase: 117765947, 117759695, uckl1b, si:ch211-243j20.2, uck1, uckl1a, uck2b.
* Uridine => UMP. dCTP + Uridine <=> dCDP + UMP (R02327). Catalysed by uridine kinase: 117765947, 117759695, uckl1b, si:ch211-243j20.2, uck1, uckl1a, uck2b.
* Uridine => UMP. dUTP + Uridine <=> dUDP + UMP (R02332). Catalysed by uridine kinase: 117765947, 117759695, uckl1b, si:ch211-243j20.2, uck1, uckl1a, uck2b.
* UDP => UMP. UDP + H2O <=> UMP + Orthophosphate (R00155, EC 3.6.1.5, 3.6.1.6). Catalysed by apyrase: entpd3 (117776652), entpd1 (117752556); ectonucleoside triphosphate diphosphohydrolase 5/6: entpd6 (117775183), entpd5a (117755947), entpd5b (117758345); soluble calcium-activated nucleotidase 1: cant1a (117765688), cant1b (117766134); ectonucleoside triphosphate diphosphohydrolase 4: entpd4 (117768451).
* dUMP => dUDP. ATP + dUMP <=> ADP + dUDP (R02098, EC 2.7.4.9). Catalysed by dTMP kinase: dtymk.
* dUMP => Deoxyuridine. dUMP + H2O <=> Deoxyuridine + Orthophosphate (R02102, EC 3.1.3.5, 3.1.3.89). Catalysed by 5'-nucleotidase: 117753021, 117755551, 117763043, nt5c2a, nt5c2b, nt5c1aa, 117758104, nt5c2l1; 5'-deoxynucleotidase: hddc2 (117758895); 5'-nucleotidase: nt5e.
* Deoxyuridine => dUMP. ATP + Deoxyuridine <=> ADP + dUMP (R02099, EC 2.7.1.21). Catalysed by thymidine kinase: tk2 (117775914), tk1 (117777638).
* Deoxyuridine <=> Uracil. Deoxyuridine + Orthophosphate <=> Uracil + 2-Deoxy-D-ribose 1-phosphate (R02484, EC 2.4.2.3, 2.4.2.4). Catalysed by uridine phosphorylase: upp2, upp1; thymidine phosphorylase: tymp (117757030).
* dTMP => Thymidine. dTMP + H2O <=> Thymidine + Orthophosphate (R01569, EC 3.1.3.5, 3.1.3.89). Catalysed by 5'-nucleotidase: 117753021, 117755551, 117763043, nt5c2a, nt5c2b, nt5c1aa, 117758104, nt5c2l1; 5'-deoxynucleotidase: hddc2; 5'-nucleotidase: nt5e.
* Thymidine => dTMP. ATP + Thymidine <=> ADP + dTMP (R01567, EC 2.7.1.21). Catalysed by thymidine kinase: tk2, tk1.
* Thymidine <=> Thymine + 2-Deoxy-D-ribose 1-phosphate. Thymidine + Orthophosphate <=> Thymine + 2-Deoxy-D-ribose 1-phosphate (R01570, EC 2.4.2.4). Catalysed by thymidine phosphorylase: tymp.
* dTDP => dTMP. dTDP + H2O <=> dTMP + Orthophosphate (R02092, EC 3.6.1.5). Catalysed by apyrase: entpd3, entpd1.
* dTTP => dTDP. dTTP + H2O <=> dTDP + Orthophosphate (R02095, EC 3.6.1.5). Catalysed by apyrase: entpd3, entpd1.
* dTTP => dTMP. dTTP + H2O <=> dTMP + Diphosphate (R11323, EC 3.6.1.9, 3.6.1.-). Catalysed by ectonucleotide pyrophosphatase/phosphodiesterase family member 1/3: 117771071, enpp1 (117758821); putative bifunctional nucleoside triphosphate pyrophosphatase / methyltransferase: asmtl (117754795).
* UTP => UDP. UTP + H2O <=> UDP + Orthophosphate (R00159, EC 3.6.1.5). Catalysed by apyrase: entpd3, entpd1.
* UTP => UMP. UTP + H2O <=> UMP + Diphosphate (R00662, EC 3.6.1.9, 3.6.1.-). Catalysed by ectonucleotide pyrophosphatase/phosphodiesterase family member 1/3: 117771071, enpp1; putative bifunctional nucleoside triphosphate pyrophosphatase / methyltransferase: asmtl.
* CTP => CMP. CTP + H2O <=> CMP + Diphosphate (R00515, EC 3.6.1.9, 3.6.1.-). Catalysed by ectonucleotide pyrophosphatase/phosphodiesterase family member 1/3: 117771071, enpp1; putative bifunctional nucleoside triphosphate pyrophosphatase / methyltransferase: asmtl.
* Cytidine => CMP. ATP + Cytidine <=> ADP + CMP (R00513, EC 2.7.1.48). Catalysed by uridine kinase: 117765947, 117759695, uckl1b, si:ch211-243j20.2, uck1, uckl1a, uck2b.
* CMP => Cytidine. CMP + H2O <=> Cytidine + Orthophosphate (R00511, EC 3.1.3.5, 3.1.3.91). Catalysed by 5'-nucleotidase: 117753021, 117755551, 117763043, nt5c2a, nt5c2b, nt5c1aa, 117758104, nt5c2l1; 5'-nucleotidase: nt5e; 7-methylguanosine nucleotidase: 117766194, nt5c3a (117777061), 117752586.
* Cytidine => CMP. UTP + Cytidine <=> UDP + CMP (R00516). Catalysed by uridine kinase: 117765947, 117759695, uckl1b, si:ch211-243j20.2, uck1, uckl1a, uck2b.
* CMP <=> CDP. ATP + CMP <=> ADP + CDP (R00512, EC 2.7.4.14). Catalysed by UMP-CMP kinase: cmpk1; UMP-CMP kinase 2, mitochondrial: cmpk2.
* CDP => CMP. CDP + H2O <=> CMP + Orthophosphate (R00514, EC 3.6.1.5). Catalysed by apyrase: entpd3, entpd1.
* dCTP => dCMP. dCTP + H2O <=> dCMP + Diphosphate (R01668, EC 3.6.1.12). Catalysed by dCTP diphosphatase: dctpp1 (117761815).
* dCMP => dUMP. dCMP + H2O <=> dUMP + Ammonia (R01663, EC 3.5.4.12). Catalysed by dCMP deaminase: dctd (117775764).
* dCMP => Deoxycytidine. dCMP + H2O <=> Deoxycytidine + Orthophosphate (R01664, EC 3.1.3.5, 3.1.3.89). Catalysed by 5'-nucleotidase: 117753021, 117755551, 117763043, nt5c2a, nt5c2b, nt5c1aa, 117758104, nt5c2l1; 5'-deoxynucleotidase: hddc2; 5'-nucleotidase: nt5e.
* Deoxycytidine => dCMP. ATP + Deoxycytidine <=> ADP + dCMP (R01666, EC 2.7.1.74). Catalysed by deoxycitidine/deoxyadenosine/deoxyguanosine kinase: dck (117772112), 117759014, 117759015.
* dCMP <=> dCDP. ATP + dCMP <=> ADP + dCDP (R01665, EC 2.7.4.14). Catalysed by UMP-CMP kinase: cmpk1; UMP-CMP kinase 2, mitochondrial: cmpk2.
* 2'-Deoxy-5-hydroxymethylcytidine-5'-diphosphate => 2'-Deoxy-5-hydroxymethylcytidine-5'-triphosphate. 2'-Deoxy-5-hydroxymethylcytidine-5'-diphosphate + ATP <=> 2'-Deoxy-5-hydroxymethylcytidine-5'-triphosphate + ADP (R00139, EC 2.7.4.6). Catalysed by nucleoside-diphosphate kinase: 117766033, nme3, nme4, nme7, 117752401, nme6.
* Deoxycytidine => Deoxyuridine. Deoxycytidine + H2O <=> Deoxyuridine + Ammonia (R02485, EC 3.5.4.5). Catalysed by cytidine deaminase: zgc:103586 (117779404), cdab (117761447).
* Cytidine => CMP. GTP + Cytidine <=> GDP + CMP (R00517, EC 2.7.1.48). Catalysed by uridine kinase: 117765947, 117759695, uckl1b, si:ch211-243j20.2, uck1, uckl1a, uck2b.
* Cytidine => CMP. dATP + Cytidine <=> dADP + CMP (R01548). Catalysed by uridine kinase: 117765947, 117759695, uckl1b, si:ch211-243j20.2, uck1, uckl1a, uck2b.
* Cytidine => Uridine. Cytidine + H2O <=> Uridine + Ammonia (R01878, EC 3.5.4.5). Catalysed by cytidine deaminase: zgc:103586, cdab.
* Cytidine => CMP. dGTP + Cytidine <=> dGDP + CMP (R02091). Catalysed by uridine kinase: 117765947, 117759695, uckl1b, si:ch211-243j20.2, uck1, uckl1a, uck2b.
* Cytidine => CMP. dCTP + Cytidine <=> dCDP + CMP (R02371). Catalysed by uridine kinase: 117765947, 117759695, uckl1b, si:ch211-243j20.2, uck1, uckl1a, uck2b.
* Cytidine => CMP. dUTP + Cytidine <=> dUDP + CMP (R02372). Catalysed by uridine kinase: 117765947, 117759695, uckl1b, si:ch211-243j20.2, uck1, uckl1a, uck2b.
* CTP => CDP. CTP + H2O <=> CDP + Orthophosphate (R00569, EC 3.6.1.5). Catalysed by apyrase: entpd3, entpd1.
* P1,P4-Bis(5'-uridyl) tetraphosphate => UTP. P1,P4-Bis(5'-uridyl) tetraphosphate + H2O <=> UTP + UMP (R00969, EC 3.6.1.17). Catalysed by bis(5'-nucleosidyl)-tetraphosphatase: nudt2 (117762239).
* Pseudouridine => Pseudouridine 5'-phosphate. ATP + Pseudouridine <=> ADP + Pseudouridine 5'-phosphate (R03315, EC 2.7.1.83). Catalysed by pseudouridylate synthase / pseudouridine kinase: zgc:136858.

[Compounds on the reference map, across all species]
UDP; DNA; RNA; CMP; CTP; L-Glutamine; UTP; Urea; beta-Alanine; UMP; Uracil; CDP; 5-Phospho-alpha-D-ribose 1-diphosphate; Carbamoyl phosphate; Thymine; Thymidine; 3-Oxopropanoate; dCMP; Orotate; Uridine; (S)-Dihydroorotate; dTDP; dTMP; dUMP; Cytosine; Malonate; 5,6-Dihydrouracil; N-Carbamoyl-L-aspartate; dCTP; dTTP; dUTP; Cytidine; Deoxyuridine; 2-Deoxy-D-ribose 1-phosphate; dCDP; Barbiturate; Deoxycytidine; 3',5'-Cyclic CMP; 3-Hydroxypropanoate; Orotidine 5'-phosphate; Pseudouridine 5'-phosphate; (R)-3-Amino-2-methylpropanoate; dUDP; 3'-UMP; Carbamate; Pseudouridine; Methylmalonate; 2',3'-Cyclic CMP; 2',3'-Cyclic UMP; 5-Methylcytosine; 3-Ureidopropionate; 5-Hydroxymethyldeoxycytidylate; 5-Methylbarbiturate; 3'-CMP; P1,P4-Bis(5'-uridyl) tetraphosphate; 2'-Deoxy-5-hydroxymethylcytidine-5'-diphosphate; 2'-Deoxy-5-hydroxymethylcytidine-5'-triphosphate; 3-Oxo-3-ureidopropanoate; (Z)-3-Ureidoacrylate peracid; (Z)-3-Peroxyaminoacrylate; Aminoacrylate; Ureidoacrylate; 3-Oxo-3-ureidoisobutyrate; (R)-5,6-Dihydrothymine; (R)-3-Ureidoisobutyrate; 3',5'-Cyclic UMP

The pathway described above: Pyrimidine metabolism - Hippoglossus hippoglossus (Atlantic halibut)
KEGG pathway hhip00240
Class: Metabolism > Nucleotide metabolism

[Modules complete in this genome]
* Pyrimidine degradation, uracil => beta-alanine, thymine => 3-aminoisobutanoate (M00046)
* Pyrimidine ribonucleotide biosynthesis, UMP => UDP/UTP,CDP/CTP (M00052)
* Deoxyribonucleotide biosynthesis, ADP/GDP/CDP/UDP => dATP/dGTP/dCTP/dUTP (M00053)
* Pyrimidine deoxyribonucleotide biosynthesis, UDP => dTTP (M00938)

[Related pathways]
* Pentose phosphate pathway; Arginine biosynthesis; Alanine, aspartate and glutamate metabolism; Valine, leucine and isoleucine degradation; beta-Alanine metabolism
